Organism: Bradyrhizobium nanningense. Proteins placed by automatic annotation (unreviewed entries).

Sub-pathway: sn-glycerol 3-phosphate from glycerol
Step 1 of 1: glycerol kinase (EC 2.7.1.30). Genes: glpK (XH99_33600, A0A4Q0RV65)
  glycerol + ATP = sn-glycerol 3-phosphate + ADP + H(+) [RHEA:21644]

Pathway: glycerol degradation via glycerol kinase pathway (polyol metabolism) in Bradyrhizobium nanningense.
